A KEGG organism pathway
Organism: Lactobacillus apis (Prokaryotes > Bacteria > Bacilli > Lactobacillus)
Projected from a reference pathway through KEGG orthologs, so not all of it need apply to this organism.
Only part of this genome's gene assignments is listed here.

Reactions
- di-trans,poly-cis-Undecaprenyl diphosphate => di-trans,poly-cis-Undecaprenyl phosphate. di-trans,poly-cis-Undecaprenyl diphosphate + H2O <=> di-trans,poly-cis-Undecaprenyl phosphate + Orthophosphate (R05627, EC 3.6.1.27). Catalysed by undecaprenyl-diphosphatase: DKL56_05345.
- D-Alanine + (DAG)1 (Glc)2 (GlcNAc)1 (Gro)2 (*)1 (P)2 => (Ala)1 (DAG)1 (Glc)2 (GlcNAc)1 (Gro)2 (*)1 (P)2. ATP + D-Alanine + G13185 <=> AMP + Diphosphate + G13186 (R12812, EC 6.1.1.13). Catalysed by D-alanine--poly(phosphoribitol) ligase subunit 1: dltA (DKL56_07705); membrane protein involved in D-alanine export: dltB (DKL56_07700); D-alanine transfer protein: dltD (DKL56_07690); D-alanine--poly(phosphoribitol) ligase subunit 2: DKL56_07695.
- D-Alanine + (DAG)1 (Gal)2 (Glc)1 (Gro)2 (*)1 (P)2 => (Ala)1 (DAG)1 (Gal)2 (Glc)1 (Gro)2 (*)1 (P)2. ATP + D-Alanine + G13192 <=> AMP + Diphosphate + G13193 (R12904, EC 6.1.1.13). Catalysed by D-alanine--poly(phosphoribitol) ligase subunit 1: dltA; membrane protein involved in D-alanine export: dltB; D-alanine transfer protein: dltD; D-alanine--poly(phosphoribitol) ligase subunit 2: DKL56_07695.
- UDP-N-acetyl-D-glucosamine + di-trans,poly-cis-Undecaprenyl phosphate => N-Acetyl-alpha-D-glucosaminyl-diphospho-ditrans,octacis-undecaprenol. UDP-N-acetyl-D-glucosamine + di-trans,poly-cis-Undecaprenyl phosphate <=> N-Acetyl-alpha-D-glucosaminyl-diphospho-ditrans,octacis-undecaprenol + UMP (R12859, EC 2.7.8.33). Catalysed by UDP-GlcNAc:undecaprenyl-phosphate/decaprenyl-phosphate GlcNAc-1-phosphate transferase: DKL56_02590.
- N-Acetyl-alpha-D-glucosaminyl-diphospho-ditrans,octacis-undecaprenol + UDP-N-acetyl-D-mannosamine => N-Acetyl-beta-D-mannosaminyl-(1->4)-N-acetyl-alpha-D-glucosaminyl-diphospho-ditrans,octacis-undecaprenol. UDP-N-acetyl-D-mannosamine + N-Acetyl-alpha-D-glucosaminyl-diphospho-ditrans,octacis-undecaprenol <=> N-Acetyl-beta-D-mannosaminyl-(1->4)-N-acetyl-alpha-D-glucosaminyl-diphospho-ditrans,octacis-undecaprenol + UDP (R06129, EC 2.4.1.187). Catalysed by N-acetylglucosaminyldiphosphoundecaprenol N-acetyl-beta-D-mannosaminyltransferase: DKL56_01550.
- CDP-glycerol + 4-O-[(2R)-1-Glycerophospho]-N-acetyl-beta-D-mannosaminyl-(1->4)-N-acetyl-alpha-D-glucosaminyl-diphospho-ditrans,octacis-undecaprenol => PolyGroP-WTA. n CDP-glycerol + 4-O-[(2R)-1-Glycerophospho]-N-acetyl-beta-D-mannosaminyl-(1->4)-N-acetyl-alpha-D-glucosaminyl-diphospho-ditrans,octacis-undecaprenol <=> n CMP + PolyGroP-WTA (R12861, EC 2.7.8.12). Catalysed by CDP-glycerol glycerophosphotransferase: DKL56_02130.
- PolyGroP-WTA + UDP-D-glucose => alpha-Glycosylated WTA. n UDP-D-glucose + PolyGroP-WTA <=> n UDP + alpha-Glycosylated WTA (R12862, EC 2.4.1.52). Catalysed by poly(glycerol-phosphate) alpha-glucosyltransferase: DKL56_02860, DKL56_02865, DKL56_02870.
- D-Alanine + alpha-Glycosylated WTA => (Ala)1 (Glc)1 (GlcNAc)1 (Gro)2 (ManNAc)1 (*)1 (P)2 (PP-Und)1. ATP + D-Alanine + alpha-Glycosylated WTA <=> AMP + Diphosphate + G13180 (R12863, EC 6.1.1.13). Catalysed by D-alanine--poly(phosphoribitol) ligase subunit 1: dltA; membrane protein involved in D-alanine export: dltB; D-alanine transfer protein: dltD; D-alanine--poly(phosphoribitol) ligase subunit 2: DKL56_07695.
- D-Alanine + beta-Glycosylated WTA => (Ala)1 (Glc)1 (GlcNAc)1 (Gro)1 (ManNAc)1 (Rib-ol)2 (*)1 (P)3 (PP-Und)1. ATP + D-Alanine + beta-Glycosylated WTA <=> AMP + Diphosphate + G13171 (R12867, EC 6.1.1.13). Catalysed by D-alanine--poly(phosphoribitol) ligase subunit 1: dltA; membrane protein involved in D-alanine export: dltB; D-alanine transfer protein: dltD; D-alanine--poly(phosphoribitol) ligase subunit 2: DKL56_07695.
- D-Alanine + alpha-O-GlcNAcylated WTA => (Ala)1 (GlcNAc)2 (Gro)2 (ManNAc)1 (Rib-ol)1 (*)1 (P)3 (PP-Und)1. ATP + D-Alanine + alpha-O-GlcNAcylated WTA <=> AMP + Diphosphate + G13175 (R12871, EC 6.1.1.13). Catalysed by D-alanine--poly(phosphoribitol) ligase subunit 1: dltA; membrane protein involved in D-alanine export: dltB; D-alanine transfer protein: dltD; D-alanine--poly(phosphoribitol) ligase subunit 2: DKL56_07695.
- D-Alanine + beta-O-GlcNAcylated WTA => (Ala)1 (GlcNAc)2 (Gro)2 (ManNAc)1 (Rib-ol)1 (*)1 (P)3 (PP-Und)1. ATP + D-Alanine + beta-O-GlcNAcylated WTA <=> AMP + Diphosphate + G13177 (R12873, EC 6.1.1.13). Catalysed by D-alanine--poly(phosphoribitol) ligase subunit 1: dltA; membrane protein involved in D-alanine export: dltB; D-alanine transfer protein: dltD; D-alanine--poly(phosphoribitol) ligase subunit 2: DKL56_07695.
- D-Alanine + (GlcNAc)2 (Gro)2 (ManNAc)1 (Rib-ol)1 (*)1 (P)3 (PP-Und)1 => (Ala)1 (GlcNAc)2 (Gro)2 (ManNAc)1 (Rib-ol)1 (*)1 (P)3 (PP-Und)1. ATP + D-Alanine + G13178 <=> AMP + Diphosphate + G13179 (R12875, EC 6.1.1.13). Catalysed by D-alanine--poly(phosphoribitol) ligase subunit 1: dltA; membrane protein involved in D-alanine export: dltB; D-alanine transfer protein: dltD; D-alanine--poly(phosphoribitol) ligase subunit 2: DKL56_07695.
- Phosphatidylglycerol + Glc2-DAG => GroP-Glc2DAG. Phosphatidylglycerol + Glc2-DAG <=> 1,2-Diacyl-sn-glycerol + GroP-Glc2DAG (R12900, EC 2.7.8.20). Catalysed by lipoteichoic acid synthase: DKL56_01850, DKL56_03045.
- Phosphatidylglycerol + GroP-Glc2DAG => Polyglycerolphosphate lipoteichoic acid. n Phosphatidylglycerol + GroP-Glc2DAG <=> n 1,2-Diacyl-sn-glycerol + Polyglycerolphosphate lipoteichoic acid (R12901). Catalysed by lipoteichoic acid synthase: DKL56_01850, DKL56_03045.
- UDP-D-glucose + 1,2-Diacyl-sn-glycerol => alpha-Glc-DAG. UDP-D-glucose + 1,2-Diacyl-sn-glycerol <=> UDP + alpha-Glc-DAG (R12902, EC 2.4.1.337). Catalysed by 1,2-diacylglycerol 3-alpha-glucosyltransferase: DKL56_01835.
- Phosphatidylglycerol + GroP-Gal-Glc-DAG => Polyglycerolphosphate lipoteichoic acid. n Phosphatidylglycerol + GroP-Gal-Glc-DAG <=> n 1,2-Diacyl-sn-glycerol + Polyglycerolphosphate lipoteichoic acid (R12813). Catalysed by lipoteichoic acid synthase: DKL56_01850, DKL56_03045.

Other genes on the map
- DKL56_06755: LytR family transcriptional regulator [K01005; EC 2.7.8.-]

Name of this pathway: Teichoic acid biosynthesis - Lactobacillus apis
KEGG pathway lapi00552
Class: Metabolism > Glycan biosynthesis and metabolism
